L-phenylalanine degradation in Roseivivax jejudonensis

Class: Amino-acid degradation. Proteins placed by automatic annotation (unreviewed entries).

Other members. Genes: ROJ8625_01581 (A0A1X6YXW4)
